L-tryptophan biosynthesis in Flavobacterium limnosediminis JC2902

Class: Amino-acid biosynthesis. Proteins placed by automatic annotation (unreviewed entries).

Sub-pathway: L-tryptophan from chorismate
Step 2 of 5: anthranilate phosphoribosyltransferase (EC 2.4.2.18). Genes: trpD (FLJC2902T_16880, V6SQ47)
  N-(5-phospho-beta-D-ribosyl)anthranilate + diphosphate = 5-phospho-alpha-D-ribose 1-diphosphate + anthranilate [RHEA:11768]
Step 4 of 5: indole-3-glycerol-phosphate synthase (EC 4.1.1.48). Genes: trpC (FLJC2902T_16890, V6SNR6)
  1-(2-carboxyphenylamino)-1-deoxy-D-ribulose 5-phosphate + H(+) = (1S,2R)-1-C-(indol-3-yl)glycerol 3-phosphate + CO2 + H2O [RHEA:23476]
Step 5 of 5: tryptophan synthase (EC 4.2.1.20). Genes: trpA (FLJC2902T_16910, V6SV91)
  (1S,2R)-1-C-(indol-3-yl)glycerol 3-phosphate + L-serine = D-glyceraldehyde 3-phosphate + L-tryptophan + H2O [RHEA:10532]
Step 5 of 5: tryptophan synthase (EC 4.2.1.20); phosphoribosylanthranilate isomerase (EC 5.3.1.24). Genes: trpF (FLJC2902T_16900, V6SPH3)
  (1S,2R)-1-C-(indol-3-yl)glycerol 3-phosphate + L-serine = D-glyceraldehyde 3-phosphate + L-tryptophan + H2O [RHEA:10532]
  N-(5-phospho-beta-D-ribosyl)anthranilate = 1-(2-carboxyphenylamino)-1-deoxy-D-ribulose 5-phosphate [RHEA:21540]
